Organism: Slackia equolifaciens. Proteins placed by automatic annotation (unreviewed entries).

Sub-pathway: dimethylallyl diphosphate from (2E)-4-hydroxy-3-methylbutenyl diphosphate
Step 1 of 1: 4-hydroxy-3-methylbut-2-enyl diphosphate reductase (EC 1.17.7.4). Genes: ispH (DMP06_08740, A0A3N0AUG1)
  isopentenyl diphosphate + 2 oxidized [2Fe-2S]-[ferredoxin] + H2O = (2E)-4-hydroxy-3-methylbut-2-enyl diphosphate + 2 reduced [2Fe-2S]-[ferredoxin] + 2 H(+) [RHEA:24488]
  dimethylallyl diphosphate + 2 oxidized [2Fe-2S]-[ferredoxin] + H2O = (2E)-4-hydroxy-3-methylbut-2-enyl diphosphate + 2 reduced [2Fe-2S]-[ferredoxin] + 2 H(+) [RHEA:24825]

Pathway: dimethylallyl diphosphate biosynthesis (isoprenoid biosynthesis) in Slackia equolifaciens.
